MapMan bin: Phytohormone action > jasmonic acid > biosynthesis
Species: Quercus lobata
Database: MapMan bin assignment (PLAZA 5.0)
Identifier: 11.7.1
Parent bin: Phytohormone action > jasmonic acid
Child terms with annotated genes: Phytohormone action > jasmonic acid > biosynthesis > phospholipase A (DAD1) (2); Phytohormone action > jasmonic acid > biosynthesis > 13-lipoxygenase (LOX) (8); Phytohormone action > jasmonic acid > biosynthesis > allene oxidase synthase (AOS) (5); Phytohormone action > jasmonic acid > biosynthesis > allene oxidase cyclase (AOC) (4); Phytohormone action > jasmonic acid > biosynthesis > oxophytodienoate export protein (JASSY) (1); Phytohormone action > jasmonic acid > biosynthesis > oxophytodienoate reductase (OPR3) (2); Phytohormone action > jasmonic acid > biosynthesis > OPC-8:CoA synthetase (ACS) (1); Phytohormone action > jasmonic acid > biosynthesis > OPC-8:CoA oxidase (ACX1) (1); Phytohormone action > jasmonic acid > biosynthesis > acyl-CoA thioesterase (ACH) (5)

Phytohormone action > jasmonic acid > biosynthesis > phospholipase A (DAD1) (2):
- LOC115985015 (phospholipase A(1) DAD1, chloroplastic-like)
- LOC115985016 (phospholipase A(1) DAD1, chloroplastic-like)

Phytohormone action > jasmonic acid > biosynthesis > 13-lipoxygenase (LOX) (8):
LOC115976223, LOX6, LOC115991611, LOC115976243, QL01p006361, LOC115976234, LOC115976254, LOC115989795

Phytohormone action > jasmonic acid > biosynthesis > allene oxidase synthase (AOS) (5):
AOS, LOC115967624, LOC115968961, LOC115969245, QL11p039533

Phytohormone action > jasmonic acid > biosynthesis > allene oxidase cyclase (AOC) (4):
LOC115988347 LOC115975827 LOC115975828 LOC115975829

Phytohormone action > jasmonic acid > biosynthesis > oxophytodienoate export protein (JASSY) (1):
- LOC115982568 (OBP32pep, putative (DUF220))

Phytohormone action > jasmonic acid > biosynthesis > oxophytodienoate reductase (OPR3) (2):
QL11p000610, LOC115968692

Phytohormone action > jasmonic acid > biosynthesis > OPC-8:CoA synthetase (ACS) (1):
OPCL1

Phytohormone action > jasmonic acid > biosynthesis > OPC-8:CoA oxidase (ACX1) (1):
- LOC115971139 (peroxisomal acyl-coenzyme A oxidase 1-like)

Phytohormone action > jasmonic acid > biosynthesis > acyl-CoA thioesterase (ACH) (5):
- QL05p057193
- QL08p048978
- QL08p048955
- QL08p048969
- QL08p048991
